A KEGG organism pathway
Organism: Leucobacter triazinivorans (Prokaryotes > Bacteria > Actinomycetota > Leucobacter)
Projected from a reference pathway through KEGG orthologs, so not all of it need apply to this organism.

Reactions:
7-Methyl-3-oxo-6-octenoyl-CoA => 5-Methylhex-4-enoyl-CoA. 7-Methyl-3-oxo-6-octenoyl-CoA + CoA <=> 5-Methylhex-4-enoyl-CoA + Acetyl-CoA (R08091, EC 2.3.1.16). Catalysed by acetyl-CoA acyltransferase: EVS81_00585.
(2E)-5-Methylhexa-2,4-dienoyl-CoA => 3-Hydroxy-5-methylhex-4-enoyl-CoA. (2E)-5-Methylhexa-2,4-dienoyl-CoA + H2O <=> 3-Hydroxy-5-methylhex-4-enoyl-CoA (R08093, EC 4.2.1.17). Catalysed by enoyl-CoA hydratase: EVS81_02445.
5-Methyl-3-oxo-4-hexenoyl-CoA => 3-Methylcrotonyl-CoA. 5-Methyl-3-oxo-4-hexenoyl-CoA + CoA <=> 3-Methylcrotonyl-CoA + Acetyl-CoA (R08095, EC 2.3.1.16). Catalysed by acetyl-CoA acyltransferase: EVS81_00585.
cis-2-Methyl-5-isopropylhexa-2,5-dienoyl-CoA => 3-Hydroxy-2,6-dimethyl-5-methylene-heptanoyl-CoA. cis-2-Methyl-5-isopropylhexa-2,5-dienoyl-CoA + H2O <=> 3-Hydroxy-2,6-dimethyl-5-methylene-heptanoyl-CoA (R06411, EC 4.2.1.17). Catalysed by enoyl-CoA hydratase: EVS81_02445.
trans-2-Methyl-5-isopropylhexa-2,5-dienoyl-CoA => 3-Hydroxy-2,6-dimethyl-5-methylene-heptanoyl-CoA. trans-2-Methyl-5-isopropylhexa-2,5-dienoyl-CoA + H2O <=> 3-Hydroxy-2,6-dimethyl-5-methylene-heptanoyl-CoA (R06412, EC 4.2.1.17). Catalysed by enoyl-CoA hydratase: EVS81_02445.

Name of this pathway: Pinene, camphor and geraniol degradation - Leucobacter triazinivorans
KEGG pathway ltr00907
Class: Metabolism > Metabolism of terpenoids and polyketides
